Nucleotide salvage pathway in Vibrio furnissii CIP 102972
Subsystem of AGORA2 Vibrio furnissii CIP 102972, a genome-scale metabolic model of Vibrio furnissii CIP 102972, version 2.01. It holds 4 reactions and 7 genes.

- Adenine + 5-Phospho-alpha-D-ribose 1-diphosphate => AMP + Diphosphate in the cytosol. Adenine Phosphoribosyltransferase (EC 2.4.2.7, 2.4.2.8), encoded by VFA_RS09830 or apt.
- Guanine + 5-Phospho-alpha-D-ribose 1-diphosphate => GMP + Diphosphate in the cytosol. Guanine Phosphoribosyltransferase (EC 2.4.2.22, 2.4.2.7, 2.4.2.8), encoded by (VFA_RS16335 or VFA_RS21160) or VFA_RS03880.
- Hypoxanthine + 5-Phospho-alpha-D-ribose 1-diphosphate => IMP + Diphosphate in the cytosol. Hypoxanthine Phosphoribosyltransferase (Hypoxanthine) (EC 2.4.2.8), encoded by VFA_RS16335 or VFA_RS21160.
- 5-Phospho-alpha-D-ribose 1-diphosphate + uracil => Diphosphate + UMP in the cytosol. uracil phosphoribosyltransferase (EC 2.4.2.9), encoded by (VFA_RS03635 or upp) and unknown gene.